Pathway: Propanoate metabolism - Pseudomonas alvandae SWRI17
KEGG pathway palv00640
Organism: Pseudomonas alvandae SWRI17 (Prokaryotes > Bacteria > other Gammaproteobacteria > Pseudomonas)
Genes are placed on KEGG's reference pathway by orthology. The organism may not use every step.
Class: Metabolism > Carbohydrate metabolism

[Methylcitrate cycle (module M00982, complete in this genome)]
1. Oxaloacetate + Propanoyl-CoA <=> 2-Methylcitrate. 2-Methylcitrate + CoA <=> Propanoyl-CoA + Oxaloacetate + H2O (R00931, EC 2.3.3.5). Catalysed by 2-methylcitrate synthase: prpC (KSS97_09495).
2. 2-Methylcitrate => 2-Methyl-trans-aconitate. 2-Methylcitrate <=> 2-Methyl-trans-aconitate + H2O (R11263, EC 4.2.1.117). Catalysed by 2-methylcitrate dehydratase (2-methyl-trans-aconitate forming): acnD (KSS97_09500).
3. 2-Methyl-trans-aconitate <=> (Z)-But-2-ene-1,2,3-tricarboxylate (R11264, EC 5.3.3.-). Catalysed by 2-methylaconitate isomerase: prpF (KSS97_09505).
Alternative to steps 2-3: 2-Methylcitrate => (Z)-But-2-ene-1,2,3-tricarboxylate. 2-Methylcitrate <=> (Z)-But-2-ene-1,2,3-tricarboxylate + H2O (R04424, EC 4.2.1.79). Catalysed by 2-methylcitrate dehydratase: KSS97_16970.
4. (Z)-But-2-ene-1,2,3-tricarboxylate <=> (2S,3R)-3-Hydroxybutane-1,2,3-tricarboxylate. (2S,3R)-3-Hydroxybutane-1,2,3-tricarboxylate <=> (Z)-But-2-ene-1,2,3-tricarboxylate + H2O (R04425, EC 4.2.1.99). Catalysed by aconitate hydratase 2 / 2-methylisocitrate dehydratase: acnB (KSS97_12250).
5. (2S,3R)-3-Hydroxybutane-1,2,3-tricarboxylate <=> Succinate. (2S,3R)-3-Hydroxybutane-1,2,3-tricarboxylate <=> Pyruvate + Succinate (R00409, EC 4.1.3.30). Catalysed by methylisocitrate lyase: prpB (KSS97_09490).
6. Succinate => Fumarate. Quinone + Succinate <=> Hydroquinone + Fumarate (R02164, EC 1.3.5.1). Catalysed by succinate dehydrogenase flavoprotein subunit: sdhA (KSS97_08605); succinate dehydrogenase iron-sulfur subunit: KSS97_08610; succinate dehydrogenase cytochrome b subunit: sdhC (KSS97_08595); succinate dehydrogenase membrane anchor subunit: sdhD (KSS97_08600).
7. Fumarate => (S)-Malate. (S)-Malate <=> Fumarate + H2O (R01082, EC 4.2.1.2). Catalysed by fumarate hydratase, class I: KSS97_06825; fumarate hydratase, class II: KSS97_20840.
8. (S)-Malate => Oxaloacetate. (S)-Malate + Quinone <=> Oxaloacetate + Hydroquinone (R00361, EC 1.1.5.4). Catalysed by malate dehydrogenase (quinone): mqo (KSS97_15270), mqo (KSS97_24195).

[Further reactions]
Propanoyl-CoA <=> Propenoyl-CoA. Electron-transferring flavoprotein + Propanoyl-CoA <=> Reduced electron-transferring flavoprotein + Propenoyl-CoA (R04432, EC 1.3.8.1). Catalysed by butyryl-CoA dehydrogenase: KSS97_14830.
Propenoyl-CoA <=> 3-Hydroxypropionyl-CoA. 3-Hydroxypropionyl-CoA <=> Propenoyl-CoA + H2O (R03045, EC 4.2.1.17). Catalysed by enoyl-CoA hydratase: KSS97_14835; 3-hydroxyacyl-CoA dehydrogenase / enoyl-CoA hydratase / 3-hydroxybutyryl-CoA epimerase: KSS97_09280; 3-hydroxyacyl-CoA dehydrogenase / enoyl-CoA hydratase / 3-hydroxybutyryl-CoA epimerase / enoyl-CoA isomerase: fadB (KSS97_10035).
3-Oxopropanoate => Acetyl-CoA. 3-Oxopropanoate + CoA + NAD+ <=> Acetyl-CoA + CO2 + NADH + H+ (R00705, EC 1.2.1.18, 1.2.1.27). Catalysed by malonate-semialdehyde dehydrogenase (acetylating) / methylmalonate-semialdehyde dehydrogenase: KSS97_04700, KSS97_04765, KSS97_11995.
3-Oxopropanoate => Acetyl-CoA. 3-Oxopropanoate + CoA + NADP+ <=> Acetyl-CoA + CO2 + NADPH + H+ (R00706, EC 1.2.1.18). Catalysed by malonate-semialdehyde dehydrogenase (acetylating) / methylmalonate-semialdehyde dehydrogenase: KSS97_04700, KSS97_04765, KSS97_11995.
Propanoyl-CoA => (S)-Methylmalonyl-CoA. ATP + Propanoyl-CoA + HCO3- <=> ADP + Orthophosphate + (S)-Methylmalonyl-CoA (R01859, EC 6.4.1.3). Catalysed by acetyl-CoA/propionyl-CoA/long-chain acyl-CoA carboxylase, biotin carboxylase, biotin carboxyl carrier protein: KSS97_18165.
Propanoyl-CoA <=> Propionyladenylate. Propionyladenylate + CoA <=> AMP + Propanoyl-CoA (R00926, EC 6.2.1.1). Catalysed by acetyl-CoA synthetase: acs (KSS97_24690), acs (KSS97_07665), KSS97_14815.
Propionyladenylate <=> Propanoate. ATP + Propanoate <=> Diphosphate + Propionyladenylate (R01354, EC 6.2.1.1). Catalysed by acetyl-CoA synthetase: acs, KSS97_14815.
Propanoyl phosphate <=> Propanoyl-CoA. Propanoyl-CoA + Orthophosphate <=> Propanoyl phosphate + CoA (R00921, EC 2.3.1.8). Catalysed by phosphate acetyltransferase: pta (KSS97_05590).
Thiamin diphosphate + 2-Oxobutanoate => 2-(alpha-Hydroxypropyl)thiamine diphosphate. 2-Oxobutanoate + Thiamin diphosphate <=> 2-(alpha-Hydroxypropyl)thiamine diphosphate + CO2 (R10996, EC 1.2.4.4). Catalysed by 2-oxoisovalerate dehydrogenase E1 component subunit alpha: KSS97_11420; 2-oxoisovalerate dehydrogenase E1 component subunit beta: KSS97_11415.
2-(alpha-Hydroxypropyl)thiamine diphosphate + Enzyme N6-(lipoyl)lysine <=> Enzyme N6-(S-propyldihydrolipoyl)lysine + Thiamin diphosphate (R10997, EC 1.2.4.4). Catalysed by 2-oxoisovalerate dehydrogenase E1 component subunit alpha: KSS97_11420; 2-oxoisovalerate dehydrogenase E1 component subunit beta: KSS97_11415.
Enzyme N6-(S-propyldihydrolipoyl)lysine => Enzyme N6-(dihydrolipoyl)lysine + Propanoyl-CoA. Propanoyl-CoA + Enzyme N6-(dihydrolipoyl)lysine <=> CoA + Enzyme N6-(S-propyldihydrolipoyl)lysine (R10998, EC 2.3.1.168). Catalysed by 2-oxoisovalerate dehydrogenase E2 component (dihydrolipoyl transacylase): KSS97_11410.
Enzyme N6-(dihydrolipoyl)lysine => Enzyme N6-(lipoyl)lysine. Enzyme N6-(dihydrolipoyl)lysine + NAD+ <=> Enzyme N6-(lipoyl)lysine + NADH + H+ (R07618, EC 1.8.1.4). Catalysed by dihydrolipoyl dehydrogenase: lpdA (KSS97_00745), lpdA (KSS97_08625), lpdA (KSS97_11405).
Propenoyl-CoA => Propanoyl-CoA. Propanoyl-CoA + NADP+ <=> Propenoyl-CoA + NADPH + H+ (R00919, EC 1.3.1.-). Catalysed by acrylyl-CoA reductase (NADPH): KSS97_13795.
3-Oxopropanoate <=> beta-Alanine. L-Alanine + 3-Oxopropanoate <=> Pyruvate + beta-Alanine (R00907, EC 2.6.1.18). Catalysed by beta-alanine--pyruvate transaminase: KSS97_04695.
beta-Alanine <=> 3-Oxopropanoate. beta-Alanine + 2-Oxoglutarate <=> 3-Oxopropanoate + L-Glutamate (R00908, EC 2.6.1.19). Catalysed by 4-aminobutyrate aminotransferase: KSS97_13810; 4-aminobutyrate aminotransferase / (S)-3-amino-2-methylpropionate transaminase / 5-aminovalerate transaminase: gabT (KSS97_15165).
Acetyl-CoA => Malonyl-CoA. ATP + Acetyl-CoA + HCO3- <=> ADP + Orthophosphate + Malonyl-CoA (R00742, EC 6.4.1.2). Catalysed by acetyl-CoA carboxylase, biotin carboxylase subunit: accC (KSS97_04305); acetyl-CoA carboxylase carboxyl transferase subunit alpha: KSS97_23200; acetyl-CoA carboxylase carboxyl transferase subunit beta: accD (KSS97_19800); acetyl-CoA carboxylase biotin carboxyl carrier protein: accB (KSS97_04310); acetyl-CoA/propionyl-CoA/long-chain acyl-CoA carboxylase, biotin carboxylase, biotin carboxyl carrier protein: KSS97_18165.
(S)-Methylmalonate semialdehyde => Propanoyl-CoA. (S)-Methylmalonate semialdehyde + CoA + NAD+ <=> Propanoyl-CoA + CO2 + NADH + H+ (R00935, EC 1.2.1.27). Catalysed by malonate-semialdehyde dehydrogenase (acetylating) / methylmalonate-semialdehyde dehydrogenase: KSS97_04700, KSS97_04765, KSS97_11995.
Succinate <=> Succinyl-CoA. ATP + Succinate + CoA <=> ADP + Orthophosphate + Succinyl-CoA (R00405, EC 6.2.1.5). Catalysed by succinyl-CoA synthetase alpha subunit: sucD (KSS97_08635); succinyl-CoA synthetase beta subunit: sucC (KSS97_08630).

[Compounds on the reference map, across all species]
Acetyl-CoA; Succinate; Thiamin diphosphate; Malonyl-CoA; Succinyl-CoA; beta-Alanine; Propanoyl-CoA; 2-Oxobutanoate; Glycerone phosphate; Propanoate; (S)-Lactate; 3-Oxopropanoate; (S)-Lactaldehyde; Propanal; Acrylic acid; Methylglyoxal; Propane-1,2-diol; (S)-Methylmalonyl-CoA; Propynoate; Lactoyl-CoA; Propenoyl-CoA; 3-Hydroxypropanoate; (R)-Methylmalonyl-CoA; Methylmalonate; 2-Methylcitrate; beta-Alanyl-CoA; Propanoyl phosphate; (Z)-But-2-ene-1,2,3-tricarboxylate; (2S,3R)-3-Hydroxybutane-1,2,3-tricarboxylate; Hydroxyacetone; 3-Hydroxypropionyl-CoA; Propane-1-ol; Propionyladenylate; 2-Hydroxybutanoic acid; 3-Oxopropionyl-CoA; (S)-Methylmalonate semialdehyde; Enzyme N6-(lipoyl)lysine; Enzyme N6-(dihydrolipoyl)lysine; 2-(alpha-Hydroxypropyl)thiamine diphosphate; Enzyme N6-(S-propyldihydrolipoyl)lysine; 2-Methyl-trans-aconitate

[Modules complete in this genome]
Methylcitrate cycle (M00982)

[Related pathways]
Glycolysis / Gluconeogenesis; Citrate cycle (TCA cycle); Glycine, serine and threonine metabolism; Cysteine and methionine metabolism; Valine, leucine and isoleucine degradation; beta-Alanine metabolism; Pyruvate metabolism; C5-Branched dibasic acid metabolism; Pantothenate and CoA biosynthesis
